L-methionine biosynthesis via de novo pathway in Rosistilla oblonga

Class: Amino-acid biosynthesis. Proteins placed by automatic annotation (unreviewed entries).

Sub-pathway: L-homoserine from L-aspartate
Step 1 of 3: aspartate kinase (EC 2.7.2.4). Genes: lysC (Mal33_44380, A0A518IZA6)
  L-aspartate + ATP = 4-phospho-L-aspartate + ADP [RHEA:23776]
Step 2 of 3: aspartate-semialdehyde dehydrogenase (EC 1.2.1.11). Genes: asd (Mal33_07840, A0A518IP01)
  L-aspartate 4-semialdehyde + phosphate + NADP(+) = 4-phospho-L-aspartate + NADPH + H(+) [RHEA:24284]
Step 3 of 3: homoserine dehydrogenase (EC 1.1.1.3). Genes: hom (Mal33_32600, A0A518IVZ3)
  L-homoserine + NADP(+) = L-aspartate 4-semialdehyde + NADPH + H(+) [RHEA:15761]

Sub-pathway: L-methionine from L-homocysteine (MetH route)
Step 1 of 1: methionine synthase (EC 2.1.1.13). Genes: metH (Mal33_09260, A0A518IPG5)
  (6S)-5-methyl-5,6,7,8-tetrahydrofolate + L-homocysteine = (6S)-5,6,7,8-tetrahydrofolate + L-methionine [RHEA:11172]
